Pentose phosphate pathway in Brevibacterium linens BL2
Subsystem of AGORA2 Brevibacterium linens BL2, a genome-scale metabolic model of Brevibacterium linens BL2, version 2.01. It holds 16 reactions and 14 genes.

1. Deoxyribokinase (DRBK), EC 2.7.1.15
   ATP + 2-deoxy-D-ribose => 2-deoxy-D-ribose 5-phosphate(2-) + ADP + H+  (cytosol)
   Genes: g.878.peg.481

2. 2-Deoxy-D-ribose-5-phosphate acetaldehyde-lyase (DRPAr), EC 4.1.2.4
   2-deoxy-D-ribose 5-phosphate(2-) <=> Acetaldehyde + Glyceraldehyde 3-phosphate  (cytosol)
   Genes: g.878.peg.3676

3. Transaldolase (TALA), EC 2.2.1.2
   Glyceraldehyde 3-phosphate + Sedoheptulose 7-phosphate <=> D-Erythrose 4-phosphate + D-Fructose 6-phosphate  (cytosol)
   Genes: 321955.4.88_41.peg

4. Sedoheptulose 1,7-bisphosphate D-glyceraldehyde-3-phosphate-lyase (FBA3), EC 4.1.2.13
   Sedoheptulose 1,7-bisphosphate <=> Dihydroxyacetone phosphate + D-Erythrose 4-phosphate  (cytosol)
   Genes: g.878.peg.3518

5. Transketolase (TKT2), EC 2.2.1.1
   D-Erythrose 4-phosphate + D-xylulose 5-phosphate(2-) <=> D-Fructose 6-phosphate + Glyceraldehyde 3-phosphate  (cytosol)
   Genes: 321955.4.87_42.peg

6. Transketolase (TKT1), EC 2.2.1.1
   alpha-D-Ribose 5-phosphate + D-xylulose 5-phosphate(2-) <=> Glyceraldehyde 3-phosphate + Sedoheptulose 7-phosphate  (cytosol)
   Genes: 321955.4.87_42.peg

7. ATPSedoheptulose 7-phosphate 1-phosphotransferase (PFK_3), EC 2.7.1.11
   ATP + Sedoheptulose 7-phosphate => ADP + H+ + Sedoheptulose 1,7-bisphosphate  (cytosol)
   Genes: g.878.peg.1609

8. D-Glucono-1,5-lactone lactonohydrolase (G15LACH), EC 3.1.1.17
   Gluconolactone + H2O <=> D-gluconate + H+  (cytosol)
   Genes: 321955.3.peg.321

9. gluconokinase (GNK), EC 2.7.1.12
   ATP + D-gluconate => 6-Phospho-D-gluconate + ADP + H+  (cytosol)
   Genes: g.878.peg.1885 or g.878.peg.1885

10. Phosphogluconate Dehydrogenase (GND), EC 1.1.1.351, 1.1.1.44
   6-Phospho-D-gluconate + NADP+ => CO2 + NADPH + D-ribulose 5-phosphate(2-)  (cytosol)
   Genes: 321955.4.2375_18.peg

11. Ribulose 5-Phosphate 3-Epimerase (RPE), EC 5.1.3.1
   D-ribulose 5-phosphate(2-) <=> D-xylulose 5-phosphate(2-)  (cytosol)
   Genes: g.878.peg.726

12. glucose 6-phosphate dehydrogenase (G6PDH2)
   D-Glucose 6-phosphate + NADP+ => 6-phospho-D-glucono-1,5-lactone + H+ + NADPH  (cytosol)
   Genes: 321955.3.peg.320

13. Ribokinase (RBK), EC 2.7.1.15
   ATP + D-ribose => ADP + H+ + alpha-D-Ribose 5-phosphate  (cytosol)
   Genes: g.878.peg.481

14. Phosphoribosylpyrophosphate Synthetase (PRPPS), EC 2.7.6.1
   ATP + alpha-D-Ribose 5-phosphate <=> AMP + H+ + 5-Phospho-alpha-D-ribose 1-diphosphate  (cytosol)
   Genes: g.878.peg.1762

15. D-Ribulokinase (RBK_D), EC 2.7.1.47
   ATP + D-ribulose => ADP + H+ + D-ribulose 5-phosphate(2-)  (cytosol)
   Genes: g.878.peg.2590

16. Xylulokinase (XYLK), EC 2.7.1.17
   ATP + D-xylulose => ADP + H+ + D-xylulose 5-phosphate(2-)  (cytosol)
   Genes: g.878.peg.1642

Genes: g.878.peg.481, g.878.peg.3676, g.878.peg.3518, 321955.3.peg.321, 321955.3.peg.320, 321955.4.2375_18.peg, g.878.peg.1885, g.878.peg.1609, g.878.peg.1762, g.878.peg.2590, g.878.peg.726, 321955.4.88_41.peg, 321955.4.87_42.peg, g.878.peg.1642